Spermidine biosynthesis

Organism: Panicum hallii var. hallii ("HAL2")
Source: Plant Reactome R-PHH-1119343; GO: spermidine biosynthetic process (GO:0008295)

Inferred computationally, by protein orthology, from the curated rice pathway; names of forms and residue numbers follow that pathway's proteins.

Part of: Amine and polyamine biosynthesis

Steps in order:

1. Adenosylmethionine decarboxylase
Inputs: AdoMet
Outputs: CO2 + dc-AdoMet
Location: cytosol
Catalysed by: GQ55_7G198800, adenosylmethionine decarboxylase activity (EC 4.1.1.50)
Where:
  AdoMet = S-adenosyl-L-methionine zwitterion
  dc-AdoMet = S-adenosylmethioninaminium
Leads to: step 2
Leads on, in another pathway, to: Spermine synthase (in Spermine biosynthesis)

2. Spermidine synthase
Inputs: Putrescine + dc-AdoMet
Outputs: MTAD + SPM
Location: cytosol
Catalysed by: spermidine synthase, spermidine synthase activity (EC 2.5.1.16)
Where:
  Putrescine = 1,4-butanediammonium
  MTAD = 5'-S-methyl-5'-thioadenosine
  SPM = spermidine(3+)
  spermidine synthase = any of GQ55_4G129200, GQ55_2G100200
Follows, from another pathway: N-carbamoylputrescine amidase (in Putrescine biosynthesis II)

Genes (3): GQ55_2G100200, GQ55_4G129200, GQ55_7G198800